Gluconeogenesis in Paenibacillus vortex V453

Class: Carbohydrate biosynthesis. Proteins placed by automatic annotation (unreviewed entries).

Member: glucose-6-phosphate isomerase (EC 5.3.1.9). Genes: pgi (PVOR_28014, A0A2R9SNG7)
  alpha-D-glucose 6-phosphate = beta-D-fructose 6-phosphate [RHEA:11816]
Member: triose-phosphate isomerase (EC 5.3.1.1). Genes: tpiA (PVOR_03235, A0A2R9T146)
  D-glyceraldehyde 3-phosphate = dihydroxyacetone phosphate [RHEA:18585]
Member: phosphoenolpyruvate carboxykinase (ATP) (EC 4.1.1.49). Genes: pckA (PVOR_26093, A0A2R9SNY9)
  oxaloacetate + ATP = phosphoenolpyruvate + ADP + CO2 [RHEA:18617]
Member: L-serine ammonia-lyase (EC 4.3.1.17). Genes: PVOR_04883 (A0A2R9T062)
  L-serine = pyruvate + NH4(+) [RHEA:19169]
